Streptomycin biosynthesis - Pseudomonas marincola
KEGG pathway pmao00521
Organism: Pseudomonas marincola (Prokaryotes > Bacteria > other Gammaproteobacteria > Pseudomonas)
Projected from a reference pathway through KEGG orthologs, so not all of it need apply to this organism.
Only part of this genome's gene assignments is listed here.
Class: Metabolism > Biosynthesis of other secondary metabolites

[dTDP-L-Rha biosynthesis, Glc-1P => dTDP-L-Rha (module M00793, complete in this genome)]
1. D-Glucose 1-phosphate => dTDP-glucose. dTTP + D-Glucose 1-phosphate <=> Diphosphate + dTDP-glucose (R02328, EC 2.7.7.24). Catalysed by glucose-1-phosphate thymidylyltransferase: rffH (PMYSY11_1879).
2. dTDP-glucose => dTDP-4-oxo-6-deoxy-D-glucose. dTDP-glucose <=> dTDP-4-oxo-6-deoxy-D-glucose + H2O (R06513, EC 4.2.1.46). Catalysed by dTDP-glucose 4,6-dehydratase: rffG (PMYSY11_1880).
3. dTDP-4-oxo-6-deoxy-D-glucose <=> dTDP-4-dehydro-beta-L-rhamnose (R06514, EC 5.1.3.13). Catalysed by dTDP-4-dehydrorhamnose 3,5-epimerase: rfbC (PMYSY11_1878).
4. dTDP-4-dehydro-beta-L-rhamnose => dTDP-L-rhamnose. dTDP-L-rhamnose + NADP+ <=> dTDP-4-dehydro-beta-L-rhamnose + NADPH + H+ (R02777, EC 1.1.1.133). Catalysed by dTDP-4-dehydrorhamnose reductase: PMYSY11_0739, rfbD (PMYSY11_1877).

[Further reactions]
D-Glucose 1-phosphate <=> D-Glucose 6-phosphate (R08639, EC 5.4.2.2). Catalysed by phosphomannomutase / phosphoglucomutase: PMYSY11_4285.
1D-myo-Inositol 3-phosphate => myo-Inositol. 1D-myo-Inositol 3-phosphate + H2O <=> myo-Inositol + Orthophosphate (R01187, EC 3.1.3.25). Catalysed by myo-inositol-1(or 4)-monophosphatase: suhB (PMYSY11_1001).
D-Glucose => D-Glucose 6-phosphate. ATP + D-Glucose <=> ADP + D-Glucose 6-phosphate (R00299, EC 2.7.1.2). Catalysed by glucokinase: glk (PMYSY11_1916).

[Modules complete in this genome]
dTDP-L-Rha biosynthesis, Glc-1P => dTDP-L-Rha (M00793)
